A KEGG organism pathway
Organism: Simonsiella muelleri (Prokaryotes > Bacteria > Betaproteobacteria > Simonsiella)
Derived from the reference map by orthology, which does not show that the pathway is active here.

[Reaction sequence 1 (genes listed for only part of it)]
1. Pyruvate => (R)-2-Methylmalate. Reaction R07399. No gene is listed for this step.
2. (R)-2-Methylmalate <=> 2-Methylmaleate. (R)-2-Methylmalate <=> 2-Methylmaleate + H2O (R03896, EC 4.2.1.35). Catalysed by 3-isopropylmalate/(R)-2-methylmalate dehydratase large subunit: BWP33_02475; 3-isopropylmalate/(R)-2-methylmalate dehydratase small subunit: BWP33_02465.
3. 2-Methylmaleate <=> D-erythro-3-Methylmalate. 2-Methylmaleate + H2O <=> D-erythro-3-Methylmalate (R03898, EC 4.2.1.35). Catalysed by 3-isopropylmalate/(R)-2-methylmalate dehydratase large subunit: BWP33_02475; 3-isopropylmalate/(R)-2-methylmalate dehydratase small subunit: BWP33_02465.
4. D-erythro-3-Methylmalate <=> 2-Oxobutanoate. 2-Oxobutanoate + CO2 + NADH + H+ <=> D-erythro-3-Methylmalate + NAD+ (R00994, EC 1.1.1.85). Catalysed by 3-isopropylmalate dehydrogenase: BWP33_02100.

[Further reactions]
- Pyruvate => (S)-2-Acetolactate. (S)-2-Acetolactate + CO2 <=> 2 Pyruvate (R00226, EC 2.2.1.6). Catalysed by acetolactate synthase I/II/III large subunit: BWP33_08050; acetolactate synthase I/III small subunit: BWP33_08045.

The pathway described above: C5-Branched dibasic acid metabolism - Simonsiella muelleri
KEGG pathway smur00660
Class: Metabolism > Carbohydrate metabolism
